Pathway: nicotinamide adenine dinucleotide metabolic pathway
Species: Mus musculus
Database: Rat Genome Database Pathway Ontology annotations
Description: Those metabolic reactions involved in the synthesis and utilization of nicotinamide adenine dinucleotide (NAD). There are several routes leading to NAD biosynthesis from various sources. NAD, in addition to its well known role as a cofactor in redox reactions, also serves as a substrate for several classes of enzymes.
Identifier: PW:0002580
Synonyms: NAD metabolic pathway
Parent terms: is a metabolic pathway of cofactors, vitamins, nutrients
Child terms with annotated genes: nicotinamide adenine dinucleotide biosynthetic pathway (9); nicotinamide adenine nucleotide utilization pathway (32)
Evidence codes: ISO sequence orthology

Genes annotated directly (18):
- Gapdh (glyceraldehyde-3-phosphate dehydrogenase): ISO from SMPDB
- Got1 (glutamic-oxaloacetic transaminase 1, soluble): ISO PMID:16368075; ISO PMID:18020963
- Got2 (glutamatic-oxaloacetic transaminase 2, mitochondrial): ISO from SMPDB; ISO PMID:16368075; ISO PMID:18020963
- Gpd1 (glycerol-3-phosphate dehydrogenase 1 (soluble)): ISO from SMPDB; ISO PMID:16368075; ISO PMID:18020963
- Gpd2 (glycerol phosphate dehydrogenase 2, mitochondrial): ISO from SMPDB; ISO PMID:16368075; ISO PMID:18020963
- Mdh1 (malate dehydrogenase 1, NAD (soluble)): ISO PMID:16368075; ISO PMID:18020963
- Mdh2 (malate dehydrogenase 2, NAD (mitochondrial)): ISO from SMPDB; ISO PMID:16368075; ISO PMID:18020963
- Nadk (NAD kinase): ISO PMID:25641397
- Nadk2 (NAD kinase 2, mitochondrial): ISO PMID:25641397
- Nnt (nicotinamide nucleotide transhydrogenase): ISO PMID:20007326
- Slc1a3 (solute carrier family 1 (glial high affinity glutamate transporter), member 3): ISO PMID:16368075; ISO PMID:18020963
- Slc22a13 (solute carrier family 22 (organic cation transporter), member 13): ISO PMID:25837229
- Slc25a11 (solute carrier family 25 (mitochondrial carrier oxoglutarate carrier), member 11): ISO from SMPDB
- Slc25a12 (solute carrier family 25 (mitochondrial carrier, Aralar), member 12): ISO from SMPDB; ISO PMID:16368075; ISO PMID:18020963
- Slc25a13 (solute carrier family 25 (mitochondrial carrier, adenine nucleotide translocator), member 13): ISO PMID:16368075
- Slc36a4 (solute carrier family 36 (proton/amino acid symporter), member 4): ISO PMID:25837229
- Slc5a8 (solute carrier family 5 (iodide transporter), member 8): ISO PMID:25837229
- Slc7a5 (solute carrier family 7 (cationic amino acid transporter, y+ system), member 5): ISO PMID:25837229

Further genes annotated to more specific terms (41):
Aplf Bst1 Cd38 Chfr Macrod1 Macrod2 Nadsyn1 Nampt Naprt Nmnat1 Nmnat2 Nmnat3 Nmrk1 Nmrk2 Oard1 Parg Parp1 Parp10 Parp11 Parp12 Parp14 Parp16 Parp2 Parp3 Parp4
Parp6 Parp8 Parp9 Qprt Rnf146 Sirt1 Sirt2 Sirt3 Sirt4 Sirt5 Sirt6 Sirt7 Tiparp Tnks Tnks2 Zc3hav1
